A KEGG organism pathway
Organism: Selenomonas ruminantium subsp. lactilytica (Prokaryotes > Bacteria > other Bacillota > Selenomonas)
Derived from the reference map by orthology, which does not show that the pathway is active here.

Reaction sequence 1:
Step 1: D-Glucose 1-phosphate => dTDP-glucose. dTTP + D-Glucose 1-phosphate <=> Diphosphate + dTDP-glucose (R02328, EC 2.7.7.24). Catalysed by glucose-1-phosphate thymidylyltransferase: SELR_14980, SELR_17200.
Step 2: dTDP-glucose => dTDP-4-oxo-6-deoxy-D-glucose. dTDP-glucose <=> dTDP-4-oxo-6-deoxy-D-glucose + H2O (R06513, EC 4.2.1.46). Catalysed by dTDP-glucose 4,6-dehydratase: rfbB (SELR_15000), rfbB (SELR_17180).
Step 3: dTDP-4-oxo-6-deoxy-D-glucose <=> dTDP-4-dehydro-beta-L-rhamnose (R06514, EC 5.1.3.13). Catalysed by dTDP-4-dehydrorhamnose 3,5-epimerase: rfbC (SELR_05900), SELR_14990, rfbC (SELR_17190).
Step 4: dTDP-4-dehydro-beta-L-rhamnose => dTDP-L-rhamnose. dTDP-L-rhamnose + NADP+ <=> dTDP-4-dehydro-beta-L-rhamnose + NADPH + H+ (R02777, EC 1.1.1.133). Catalysed by dTDP-4-dehydrorhamnose reductase: rfbD (SELR_23890).

Name of this pathway: Polyketide sugar unit biosynthesis - Selenomonas ruminantium subsp. lactilytica
KEGG pathway sri00523
Class: Metabolism > Metabolism of terpenoids and polyketides

Modules complete in this genome:
  dTDP-L-Rha biosynthesis, Glc-1P => dTDP-L-Rha (M00793)
